superpathway of C28 brassinosteroid biosynthesis

Organism: Beta vulgaris subsp. vulgaris
Source: SugarbeetCyc enzyme list, placed on PMN pathways by enzyme name (computationally predicted pathway/genome database)

Steps:
1. H+ + teasterone + NADPH + dioxygen => 7-oxateasterone + NADP+ + H2O (EC 1.14.13; RXN-11537)
   no enzyme is linked to this step in the database
2. 7-oxateasterone => 7-oxatyphasterol (RXN-11539)
   no enzyme is linked to this step in the database
3. H+ + typhasterol + NADPH + dioxygen => 7-oxatyphasterol + NADP+ + H2O (EC 1.14.13; RXN-11538)
   no enzyme is linked to this step in the database
[brassinosteroid biosynthesis II]
4. campesterol => campest-4-en-3β-ol (EC 5.3.3.1; RXN-709)
   no enzyme is linked to this step in the database
5. campest-4-en-3β-ol + NAD+ => campest-4-en-3-one + NADH + H+ (EC 1.1.1.357; RXN-710)
   no enzyme is linked to this step in the database
6. H+ + campest-4-en-3-one + dioxygen + NADPH => (22α)-hydroxy-campest-4-en-3-one + H2O + NADP+ (EC 1.14.13; RXN-4231)
   enzyme: campest-4-en-3-one hydroxylase, encoded by BV6_137400_TNSS
7. H+ + campesterol + dioxygen + NADPH => (22α)-hydroxy-campesterol + H2O + NADP+ (EC 1.14.13; RXN-4225)
   enzyme: campesterol,NADPH:oxygen oxidoreductase, encoded by BV6_137400_TNSS
8. (22α)-hydroxy-campesterol + an oxidized electron carrier => (22α)-hydroxy-campest-4-en-3-one + a reduced two electron carrier (EC 1.1.99; RXN-4226)
   no enzyme is linked to this step in the database
9. H+ + (22α)-hydroxy-campest-4-en-3-one + NADPH => (22S,24R)-22-hydroxy-5α-ergostan-3-one + NADP+ (EC 1.3.1; RXN-4229)
   no enzyme is linked to this step in the database
   follows step 6
10. H+ + campest-4-en-3-one + NADPH => (5α)-campestan-3-one + NADP+ (EC 1.3.1; RXN-711)
   no enzyme is linked to this step in the database
   follows step 5
11. H+ + (5α)-campestan-3-one + dioxygen + NADPH => (22S,24R)-22-hydroxy-5α-ergostan-3-one + H2O + NADP+ (EC 1.14.13; RXN-4230)
   no enzyme is linked to this step in the database
12. (22S,24R)-22-hydroxy-5α-ergostan-3-one + a reduced two electron carrier => 6-deoxocathasterone + an oxidized electron carrier (EC 1.1; RXN-4228)
   no enzyme is linked to this step in the database
   follows step 9
13. (5α)-campestan-3-one + a reduced two electron carrier => campestanol + an oxidized electron carrier (EC 1.1; RXN-712)
   no enzyme is linked to this step in the database
   follows step 10
14. H+ + campestanol + dioxygen + NADPH => 6-deoxocathasterone + H2O + NADP+ (EC 1.14.13; RXN-773)
   enzyme: campestanol hydroxylase, encoded by BV6_137400_TNSS
15. 6-deoxocathasterone + dioxygen + a reduced two electron carrier => 6-deoxoteasterone + H2O + an oxidized electron carrier (EC 1.14.99; RXN-774)
   enzyme: 6-deoxocathasterone hydroxylase, encoded by BV2_023920_QYUP
   follows step 12
16. 6-deoxoteasterone + an oxidized electron carrier => 3-dehydro-6-deoxoteasterone + a reduced two electron carrier (EC 1.1; RXN-775)
   no enzyme is linked to this step in the database
17. (22S,24R)-22-hydroxy-5α-ergostan-3-one + dioxygen + NADPH + H+ => 3-dehydro-6-deoxoteasterone + NADP+ + H2O (EC 1.14.13.112; RXN-11101)
   enzyme: (22S)-22-hydroxy-5alpha-campestan-3-one C-23 hydroxylase, encoded by BV7_176680_HHUM, BV6_129580_XAOE
   follows step 9
18. H+ + (22α)-hydroxy-campest-4-en-3-one + NADPH + dioxygen => (22R,23R)-22,23-dihydroxy-campest-4-en-3-one + NADP+ + H2O (EC 1.14.13; RXN-11530)
   enzyme: (22S)-22-hydroxy-campest-4-en-3-one C-23 hydroxylase, encoded by BV7_176680_HHUM, BV6_129580_XAOE
   follows step 8
19. H+ + (22α)-hydroxy-campesterol + NADPH + dioxygen => (22R,23R)-22,23-dihydroxycampesterol + NADP+ + H2O (EC 1.14.13; RXN-11529)
   enzyme: (22S)-22-hydroxy-campesterol C-23 hydroxylase, encoded by BV7_176680_HHUM, BV6_129580_XAOE
   follows step 7
20. (22R,23R)-22,23-dihydroxycampesterol + an oxidized electron carrier => (22R,23R)-22,23-dihydroxy-campest-4-en-3-one + a reduced two electron carrier (EC 1.1.99; RXN-11533)
   no enzyme is linked to this step in the database
21. (22R,23R)-22,23-dihydroxy-campest-4-en-3-one + a reduced two electron carrier => 3-dehydro-6-deoxoteasterone + an oxidized electron carrier (EC 1.1; RXN-11534)
   no enzyme is linked to this step in the database
   follows step 18
22. 3-dehydro-6-deoxoteasterone + a reduced two electron carrier => 6-deoxotyphasterol + an oxidized electron carrier (EC 1.1; RXN-776)
   no enzyme is linked to this step in the database
   follows step 17, 16
23. a reduced two electron carrier + (22S,24R)-22-hydroxy-5α-ergostan-3-one => 3-epi-6-deoxocathasterone + an oxidized electron carrier (EC 1.1.99; RXN-11532)
   no enzyme is linked to this step in the database
   follows step 9
24. H+ + 3-epi-6-deoxocathasterone + NADPH + dioxygen => 6-deoxotyphasterol + NADP+ + H2O (EC 1.14.13; RXN-11531)
   enzyme: 3-epi-6-deoxocathasterone C-23 hydroxylase, encoded by BV7_176680_HHUM, BV6_129580_XAOE

Genes (4): BV6_137400_TNSS, BV2_023920_QYUP, BV7_176680_HHUM, BV6_129580_XAOE

Identifier: PWY-6544
Sub-pathways: brassinosteroid biosynthesis II
Evidence in the reference record: experimental
References: PMID 17138693, 12529536

Summary (from the reference record of this pathway):
Brassinosteroids (BRs) are steroidal hormones that regulate the growth and development of plants. The most abundant and widely occurring BRs are C28 steroids, and among them, brassinolide (BL) is the most biologically active one. The biosynthesis pathway of BL was initially elucidated by extensive metabolic studies which suggested parallel-branched pathways, namely the early and late C-6 oxidation pathways (brassinosteroid biosynthesis I). In all plant species examined to date, the 6-deoxo intermediates are predominant indicating that the late C-6 oxidation branch is the main route. Following the identification and biochemical characterization of CYP P450s involved in BR biosynthesis, an early C-22 oxidation branch (brassinosteroid biosynthesis II) was proposed which was indicated to be the dominant route leading to BL biosynthesis. More recently, a new shortcut via C-23 hydroxylation following C-22 oxidation was demonstrated (brassinosteroid biosynthesis II). Additional modifications (for example, lactonization) of the intermediates have also been reported [PMID 18685225]. The BL biosynthesis pathway may be best represented as a grid where substantial interconnections between the different proposed routes exist [PMID 17138693, 12529536].
